A KEGG organism pathway
Organism: Meriones unguiculatus (Mongolian gerbil) (Eukaryotes > Animals > Mammals > Rodents)
Genes are placed on KEGG's reference pathway by orthology. The organism may not use every step.

[Genes]
  Pole (110553165): DNA polymerase epsilon catalytic subunit A [K02324; EC 2.7.7.7]
  Pole2 (110556914): DNA polymerase epsilon subunit 2 isoform X1 [K02325; EC 2.7.7.7]
  Pole3 (110555564): DNA polymerase epsilon subunit 3 [K02326; EC 2.7.7.7]
  Pold1 (110546848): DNA polymerase delta catalytic subunit [K02327; EC 2.7.7.7]
  Pold2 (110546076): DNA polymerase delta subunit 2 isoform X1 [K02328]
  Polb (110556619): DNA polymerase beta isoform X1 [K02330; EC 2.7.7.7, 4.2.99.-]
  Polg (110554401): DNA polymerase subunit gamma-1 isoform X2 [K02332; EC 2.7.7.7]
  Polg2 (110547024): DNA polymerase gamma 2 [K02333]
  Pold3 (110562269): DNA polymerase delta subunit 3 isoform X1 [K03504]
  Pold4 (110560354): DNA polymerase delta subunit 4 [K03505]
  Pole4 (110561608): DNA polymerase epsilon subunit 4 [K03506; EC 2.7.7.7]
  Poll (110556236): DNA polymerase lambda isoform X1 [K03512; EC 2.7.7.7, 4.2.99.-]
  Mutyh (110546555): adenine DNA glycosylase isoform X1 [K03575; EC 3.2.2.31]
  Ung (110547265): uracil-DNA glycosylase [K03648; EC 3.2.2.27]
  Mpg (110561267): DNA-3-methyladenine glycosylase isoform X1 [K03652; EC 3.2.2.21]
  Ogg1 (110548927): N-glycosylase/DNA lyase isoform X1 [K03660; EC 3.2.2.-, 4.2.99.18]
  Fen1 (110548058): flap endonuclease 1 [K04799; EC 3.1.-.-]
  Pcna (110557028): proliferating cell nuclear antigen [K04802]
  Parg (110551264): poly(ADP-ribose) glycohydrolase isoform X1 [K07759; EC 3.2.1.143]
  Pnkp (110546786): bifunctional polynucleotide phosphatase/kinase [K08073; EC 3.1.3.32, 2.7.1.78]
  Neil1 (110546636): endonuclease 8-like 1 isoform X2 [K10567; EC 3.2.2.-, 4.2.99.18]
  Neil2 (110561871): endonuclease 8-like 2 [K10568; EC 3.2.2.-, 4.2.99.18]
  Neil3 (110566315): endonuclease 8-like 3 [K10569; EC 3.2.2.-, 4.2.99.18]
  Lig1 (110562937): DNA ligase 1 isoform X1 [K10747; EC 6.5.1.1, 6.5.1.6, 6.5.1.7]
  Rfc1 (110550662): replication factor C subunit 1 isoform X1 [K10754]
  Rfc4 (110548115): replication factor C subunit 4 [K10755]
  Rfc2 (110554196): replication factor C subunit 2 [K10755]
  Rfc5 (110551912): replication factor C subunit 5 [K10756]
  Rfc3 (110562915): replication factor C subunit 3 [K10756]
  Apex1 (110549702): DNA-(apurinic or apyrimidinic site) endonuclease [K10771; EC 3.1.11.2]
  Nthl1 (110553010): endonuclease III-like protein 1 isoform X1 [K10773; EC 3.2.2.-, 4.2.99.18]
  Lig3 (110551832): DNA ligase 3 isoform X1 [K10776; EC 6.5.1.1]
  Parp2 (110549726): poly [ADP-ribose] polymerase 2 isoform X1 [K10798, K28005; EC 2.4.2.-, 2.4.2.30]
  110550170: protein mono-ADP-ribosyltransferase PARP3-like isoform X1 [K10798; EC 2.4.2.-]
  Parp4 (110559566): protein mono-ADP-ribosyltransferase PARP4 isoform X1 [K10798; EC 2.4.2.-]
  Parp3 (110560898): protein mono-ADP-ribosyltransferase PARP3 [K10798; EC 2.4.2.-]
  Smug1 (110557605): single-strand selective monofunctional uracil DNA glycosylase [K10800; EC 3.2.2.-]
  Mbd4 (110550820): methyl-CpG-binding domain protein 4 [K10801; EC 3.2.2.-]
  132646026: high mobility group protein B1 [K10802]
  Xrcc1 (110539766): DNA-repair protein XRCC1 [K10803]
  Tdp1 (110560669): tyrosyl-DNA phosphodiesterase 1 [K10862; EC 3.1.4.-]
  Aptx (110566705): aprataxin isoform X1 [K10863; EC 3.6.1.70, 3.6.1.71, 3.6.1.72]
  Adprs (110554193): ADP-ribosylhydrolase ARH3 isoform X1 [K11687; EC 3.2.1.143]
  Tdg (110563926): G/T mismatch-specific thymine DNA glycosylase isoform X1 [K20813; EC 3.2.2.29]
  Parp1 (110559482): poly [ADP-ribose] polymerase 1 isoform X1 [K24070; EC 2.4.2.30]

Name of this pathway: Base excision repair - Meriones unguiculatus (Mongolian gerbil)
KEGG pathway mun03410
Class: Genetic Information Processing > Replication and repair
